A KEGG organism pathway
Organism: Treponema socranskii subsp. buccale (Prokaryotes > Bacteria > Spirochaetota > Treponema)
Genes are placed on KEGG's reference pathway by orthology. The organism may not use every step.

## Genes
  recJ (HRI97_05560): single-stranded-DNA-specific exonuclease RecJ [K07462; EC 3.1.-.-]
  ssb (HRI97_06240): single-stranded DNA-binding protein [K03111]
  HRI97_00015: DNA replication/repair protein RecF [K03629]
  recR (HRI97_11385): recombination protein RecR [K06187]
  recA (HRI97_04515): recombinase RecA [K03553]
  polA (HRI97_03480): DNA polymerase I [K02335; EC 2.7.7.7]
  ruvA (HRI97_04910): Holliday junction branch migration protein RuvA [K03550]
  ruvB (HRI97_04915): Holliday junction branch migration DNA helicase RuvB [K03551; EC 5.6.2.4]
  ruvC (HRI97_04905): crossover junction endodeoxyribonuclease RuvC [K01159; EC 3.1.21.10]
  HRI97_02170: ATP-dependent DNA helicase RecG [K03655; EC 5.6.2.4]
  dnaE (HRI97_02180): DNA polymerase III subunit alpha [K02337; EC 2.7.7.7]
  dnaN (HRI97_00010): DNA polymerase III subunit beta [K02338; EC 2.7.7.7]
  dnaX (HRI97_11395): DNA polymerase III subunit gamma/tau [K02343; EC 2.7.7.7]
  HRI97_06530: 3'-5' exonuclease [K02342; EC 2.7.7.7]
  priA (HRI97_08370): primosomal protein N' [K04066; EC 5.6.2.4]

This pathway is Homologous recombination - Treponema socranskii subsp. buccale.
KEGG pathway tsk03440
Class: Genetic Information Processing > Replication and repair
